heme a biosynthesis

Organism: Oryza glaberrima
Source: OglaberrimaCyc enzyme list, placed on PMN pathways by enzyme name (computationally predicted pathway/genome database)

Reactions in order:
1. protoheme + (2E,6E)-farnesyl diphosphate + H2O => ferroheme o + diphosphate (EC 2.5.1.141; HEMEOSYN-RXN)
   enzyme: heme o biosynthesis, encoded by ORGLA01G0148800
2. ferroheme o + H2O + an oxidized electron carrier => ferroheme i + a reduced two electron carrier (RXN-18428)
   enzyme: heme a synthase, encoded by ORGLA08G0168100
3. ferroheme i + H2O + an oxidized electron carrier => hydroxyferroheme i + a reduced two electron carrier (RXN-18430)
   enzyme: heme a synthase, encoded by ORGLA08G0168100
4. hydroxyferroheme i => ferroheme a + H2O (RXN-18431; spontaneous)

Genes (2): ORGLA01G0148800, ORGLA08G0168100

Identifier: PWY-7856
Pathway class: Heme Biosynthesis
Linked pathways: protoheme -> heme b biosynthesis II (oxygen-independent) -> heme b biosynthesis I (aerobic)
Evidence in the reference record: experimental
